Pathway: IgSF CAM signaling - Miniopterus natalensis (Natal long-fingered bat)
KEGG pathway mna04517
Organism: Miniopterus natalensis (Natal long-fingered bat) (Eukaryotes > Animals > Mammals > Chiroptera)
Genes are placed on KEGG's reference pathway by orthology. The organism may not use every step.

Interactions and regulation (reference wiring, genes placed by orthology)
* NRCAM binds NRCAM.
* NRCAM activates the complex of NRP2 + PLXNA1 group (PLXNA1, PLXNA2, PLXNA4, PLXNA3), ANK2/ANK3, EZR and KCNQ3.
* ANK2/ANK3 binds SPTBN4 group (SPTBN4, SPTBN1, SPTAN1, SPTBN2).
* EZR binds ACTB/ACTG1.
* F11R binds F11R.
* F11R activates AFDN, RAPGEF6/RAPGEF2, the complex of PARD3 + PARD6B/PARD6G/PARD6A + PRKCI and TJP1/TJP2.
* RAPGEF6/RAPGEF2 activates RAP1A/RAP1B.
* AFDN activates RAP1A/RAP1B.
* NFASC binds NRCAM.
* CNTN1/CNTN2 binds NRCAM.
* GLDN binds NRCAM.
* NTN1 binds DCC.
* DCC activates PTK2, NCK1, PAK1 and PLCG1/PLCG2.
* PTK2 activates FYN/SRC.
* FYN/SRC activates RHOA.
* PLCG1/PLCG2 activates D-myo-Inositol 1,4,5-trisphosphate.
* PAK1 activates CDC42/107540891 [CDC42] and RAC1.
* NCK1 activates CDC42/107540891 [CDC42] and RAC1.
* NTN1 binds the complex of UNC5A group (UNC5A, UNC5C, UNC5D, UNC5B) + DCC.
* The complex of UNC5A group + DCC activates PTPN11.
* SRC activates the complex of UNC5A group + DCC by phosphorylation.
* PTK2 activates the complex of UNC5A group + DCC by phosphorylation.
* ITGA5/ITGB3 binds F11R.
* ITGAL/ITGB2 binds F11R.
* JAM2/JAM3 binds JAM2.
* JAM2 activates the complex of PARD3 + PARD6B/PARD6G/PARD6A + PRKCI and TJP1/TJP2.
* ITGA4/ITGB1 binds JAM2.
* JAM2/JAM3 binds JAM3.
* JAM3 activates the complex of PARD3 + PARD6B/PARD6G/PARD6A + PRKCI and TJP1/TJP2.
* CXADR binds JAM3.
* ITGAM/ITGB2 binds JAM3.
* L1CAM binds L1CAM.
* L1CAM activates KDR, FGFR1, the complex of NRP1 + PLXNA1 group, ANK2/ANK3, EZR and MAP2.
* MAP2 binds TUBA8 group (TUBA8, TUBA4A, TUBA1C, TUBAL3, TUBB6, TUBB4A, TUBB1, TUBB4B, TUBB3, TUBB, 107524827 [TUBA], 107528244 [TUBA], 107528245 [TUBA], 107530489 [TUBA], 107541660 [TUBA], 107540743 [TUBB]).
* CNTN1/CNTN2 binds L1CAM.
* GLDN binds NFASC.
* NFASC activates ANK2/ANK3, EZR and SCN8A.
* SLIT1/SLIT2 binds ROBO1/ROBO2.
* ROBO1/ROBO2 activates SRGAP1/SRGAP3/SRGAP2 and ABL1.
* ROBO1/ROBO2 inhibits AKT3/AKT2/AKT1.
* ABL1 inhibits CTNNB1 by phosphorylation.
* CTNNB1 binds CDH2.
* SRGAP1/SRGAP3/SRGAP2 inhibits CDC42/107540891 [CDC42] and RHOA.
* AKT3/AKT2/AKT1 inhibits GSK3B by phosphorylation.
* GSK3B inhibits CTNNB1 by phosphorylation.
* ROBO3 activates ROBO1/ROBO2.
* ITGAX/ITGB2 binds JAM3.
* ITGA5/ITGB3 binds JAM3.
* IGSF5 binds IGSF5.
* IGSF5 activates MAGI1.
* JAML/JAM3 binds CXADR.
* CXADR activates TJP1, MPDZ, MAGI1 and RAPGEF6.
* MAGI1 activates RAP1A/RAP1B.
* RAPGEF6 activates RAP1A/RAP1B.
* CXADR binds CXADR.
* NRCAM binds NFASC.
* The complex of CNTNAP1 + CNTN1 binds NFASC.
* SLIT2 binds ROBO2.
* ROBO2 inhibits NCK1.
* ROBO2 activates SRGAP1/SRGAP3/SRGAP2.
* SRGAP1/SRGAP3/SRGAP2 inhibits the complex of MYH11 group (MYH11, MYH14, MYH10, MYH9) + MYL9 group (MYL9, MYL6B, MYL6, 107535889 [MYL12], 107535890 [MYL12], 107544330 [MYL9], 107533389 [MYL6]).
* NCK1 activates the complex of WASL + PAK4 group (PAK4, PAK6, PAK1, PAK2, PAK3, PAK5).
* The complex of WASL + PAK4 group activates ACTB/ACTG1.
* NPHS1 activates NCK1.
* ESAM binds ESAM.
* ESAM activates MAGI1.
* CLMP binds CLMP.
* CLMP activates TJP1.
* JAML binds JAML.
* CXADR binds JAML.
* CNTN1 binds CNTN1.
* CNTN1 activates EPB41L2/EPB41L3/EPB41L1 and FYN.
* EPB41L2/EPB41L3/EPB41L1 binds SPTAN1/SPTBN2.
* NFASC binds CNTN1.
* L1CAM binds CNTN1.
* NRCAM binds CNTN1.
* PTPRZ1 binds CNTN1.
* CNTN2 binds CNTN2.
* CNTN2 activates EPB41L2/EPB41L3/EPB41L1, KCNA1 group (KCNA1, KCNA2, KCNA4, KCNA6) and LYN.
* CNTNAP1 activates CNTN1.
* SLIT2 binds the complex of ROBO1 + ROBO4.
* The complex of ROBO1 + ROBO4 activates UNC5A group, CDC42/107540891 [CDC42], PXN and GIT1.
* UNC5A group inhibits KDR.
* GIT1 inhibits ARF6.
* ARF6 activates RAC1.
* PXN inhibits ARF6.
* CDC42/107540891 [CDC42] activates BAIAP2.
* BAIAP2 indirectly activates ACTB/ACTG1.
* SLIT3 binds the complex of ROBO1 + ROBO4.
* ITGA4/ITGB1 binds JAML.
* PTPRD/PTPRF/PTPRS binds PTPRD/PTPRF/PTPRS.
* PTPRD/PTPRF/PTPRS activates PPFIA2 group (PPFIA2, PPFIA3, PPFIA4, PPFIA1), the complex of CASKIN1/CASKIN2 + CASK and TRIO.
* PPFIA2 group activates ERC1, RIMS1, GIT1 and GRIP1/GRIP2.
* TRIO activates RHOA and RAC1.
* LRFN5 binds PTPRD/PTPRF/PTPRS.
* LRRC4B binds PTPRD/PTPRF/PTPRS.
* LRRC4C binds PTPRF.
* NCAM2/NCAM1 binds CNTN2.
* L1CAM binds CNTN2.
* NRCAM binds CNTN2.
* APP binds CNTN2.
* PTPRZ1 binds CNTN2.
* CNTNAP2 activates CNTN2.
* NPHS1 binds NPHS1 and KIRREL3/KIRREL1/KIRREL2.
* KIRREL3/KIRREL1/KIRREL2 activates CD2AP, TJP1, NCK1/NCK2, the complex of PARD3 + PARD6B/PARD6G/PARD6A + PRKCI and CASK.
* NCK1/NCK2 indirectly activates WASL.
* WASL indirectly activates ARPC5L group (ARPC5L, ARPC5, ARPC4, ARPC3, ARPC1B, ARPC1A, ACTR3B, ACTR3, ACTR2, ARPC2).
* ARPC5L group activates ACTB/ACTG1.
* TJP1 indirectly activates MAGI1/MAGI2.
* MAGI1/MAGI2 activates ACTB/ACTG1.
* CD2AP indirectly activates NPHS2.
* NPHS2 activates TRPC6 and ACTB/ACTG1.
* NPHS1 activates CD2AP, TJP1, NCK1/NCK2 and the complex of PARD3 + PARD6B/PARD6G/PARD6A + PRKCI.
* KIRREL3/KIRREL1/KIRREL2 binds NPHS1 and KIRREL3/KIRREL1/KIRREL2.
* NTRK3 binds PTPRS.
* PTPRS activates CTNNB1 by dephosphorylation.
* CTNNB1 binds CDH1.
* SLITRK1 group (SLITRK1, SLITRK5, SLITRK6, SLITRK2) binds PTPRS.
* IL1RAPL2/IL1RAPL1 binds PTPRD.
* PTPRD activates MTSS2/MTSS1.
* IL1RAP binds PTPRD.
* NLGN3 group (NLGN3, NLGN4X, NLGN2, 107544258 [NLGN]) binds PTPRD.
* MPZL1/MPZ binds MPZL1/MPZ.
* MPZL1/MPZ activates 107539510 [PMP2], PMP22 and MBP.
* FGA/FGB/FGG binds ICAM1.
* ICAM1 indirectly activates PRKCA/PRKCB/PRKCG via Calcium cation.
* ICAM1 indirectly activates RHOA/RAC1.
* ICAM1 activates MSN/RDX/EZR and ACTN4/ACTN1.
* RHOA/RAC1 indirectly activates PTK2, BCAR1, PXN and MYLK2/MYLK3/MYLK4.
* RHOA/RAC1 activates MSN/RDX/EZR and ACTN4/ACTN1.
* ACTN4/ACTN1 binds ACTB/ACTG1.
* MSN/RDX/EZR binds ACTB/ACTG1.
* PRKCA/PRKCB/PRKCG indirectly activates MAPK12 group (MAPK12, MAPK11, MAPK13, MAPK14), MAPK8/MAPK9/MAPK10 and MAPK1/MAPK3.
* ITGAM/ITGB2 binds ICAM1 and ICAM2.
* ICAM2 activates MSN/RDX/EZR and ACTN4/ACTN1.
* ITGAL/ITGB2 binds ICAM1, ICAM2 and ICAM3.
* ICAM3 activates MSN/RDX/EZR and ACTN4/ACTN1.
* SLITRK1/SLITRK3/SLITRK2 binds PTPRD.
* NECTIN3/NECTIN1/NECTIN4 binds NECTIN1.
* NECTIN1 activates AFDN.
* AFDN activates LMO7, SSX2IP, ACTN4/ACTN1, SORBS1, VCL and CDC42/107540891 [CDC42].
* SSX2IP activates ACTB/ACTG1.
* LMO7 activates ACTB/ACTG1.
* ACTN4/ACTN1 activates ACTB/ACTG1.
* CDC42/107540891 [CDC42] indirectly activates IQGAP1.
* RAP1A/RAP1B indirectly activates IQGAP1.
* SORBS1 activates ACTB/ACTG1.
* VCL activates ACTB/ACTG1.
* CD96 binds NECTIN1.
* NECTIN3/NECTIN2 binds NECTIN2.
* NECTIN2 activates AFDN.
* TIGIT binds NECTIN2.
* GD1b/D-Galactosyl-N-acetyl-D-galactosaminyl-(N-acetylneuraminyl)-D-galactosyl-D-glucosylceramide/N-Acetylneuraminyl-D-galactosyl-N-acetyl-D-galactosaminyl-(N-acetylneuraminyl)-D-galactosyl-D-glucosylceramide binds MAG.
* MAG activates TUBA8 group and DYNLL1 group (DYNLL1, DYNLL2, 107526847 [DYNLL], 107528465 [DYNLL]).
* 107529879 [CLEC4L_M] binds ICAM2 and ICAM3.
* SLAMF1 binds SLAMF1.
* SLAMF1 activates SH2D1A, SH2D1B, PTPN6/PTPN11, INPP5D and CSK.
* SH2D1A activates FYN/LCK.
* FYN/LCK activates PRKCQ and INPP5D by phosphorylation.
* INPP5D indirectly activates DOK1/DOK2.
* DOK1/DOK2 indirectly activates RASA1.
* SH2D1B activates FYN.
* FYN activates PLCG1/PLCG2 by phosphorylation.
* PLCG1/PLCG2 indirectly activates Calcium cation.
* PLCG1/PLCG2 indirectly activates MAPK1/MAPK3.
* CD244 binds CD48/107538022 [CD48].
* CD48/107538022 [CD48] activates SH2D1A, SH2D1B, PTPN6/PTPN11, INPP5D and CSK.
* CD226 binds NECTIN2.
* NECTIN3 group (NECTIN3, NECTIN1, NECTIN2, NECTIN4) binds NECTIN3.
* NECTIN3 activates AFDN.
* TIGIT binds NECTIN3.
* NECTIN1/NECTIN4 binds NECTIN4.
* NECTIN4 activates AFDN.
* CADM4 group (CADM4, CADM1, CADM2, CADM3, NECTIN1) binds CADM3.
* CADM3 activates CASK, MPP3/PALS2 and EPB41L2/EPB41L3/EPB41L1.
* MPP3/PALS2 indirectly activates ACTB/ACTG1.
* CASK indirectly activates ACTB/ACTG1.
* EPB41L2/EPB41L3/EPB41L1 indirectly activates ACTB/ACTG1.
* CADM1 group (CADM1, CADM2, NECTIN3, CADM3) binds CADM1.
* CADM1 activates CASK, MPP3/PALS2 and EPB41L2/EPB41L3/EPB41L1.
* CD2 binds CD48/107538022 [CD48].
* CD48/107538022 [CD48] binds CD244.
* CD244 activates SH2D1A, SH2D1B, PTPN6/PTPN11, INPP5D and CSK.
* CD84 binds CD84.
* CD84 activates SH2D1A, SH2D1B, PTPN6/PTPN11, INPP5D and CSK.
* SLAMF6 binds SLAMF6.
* SLAMF6 activates SH2D1A, SH2D1B, PTPN6/PTPN11, INPP5D and CSK.
* SLAMF7 binds SLAMF7.
* SLAMF7 activates SH2D1A, SH2D1B, PTPN6/PTPN11, INPP5D and CSK.
* CRTAM binds CADM1.
* NECTIN2 binds CD226.
* CD226 activates the complex of ITGAL/ITGB2 + FYN and GRB2.
* GRB2 activates LCP2.
* GRB2 indirectly activates PIK3R3 group (PIK3R3, PIK3R1, PIK3R2, PIK3CB, PIK3CD, PIK3CA).
* PIK3R3 group indirectly activates AKT3/AKT2/AKT1.
* AKT3/AKT2/AKT1 inhibits FOXO1 by phosphorylation.
* LCP2 indirectly activates VAV2 group (VAV2, VAV1, VAV3, 107537179 [VAV]).
* VAV2 group indirectly activates PLCG1/PLCG2.
* CD80 binds CD28.
* CD28 activates PIK3R3 group and GRB2.
* PIK3R3 group indirectly activates PDPK1.
* PDPK1 indirectly activates AKT3/AKT2/AKT1.
* CD86 binds CD28.
* NECTIN3/NECTIN2 binds TIGIT.
* TIGIT activates GRB2.
* GRB2 activates INPP5D.
* INPP5D indirectly inhibits MAP2K1/MAP2K2, PIK3R3 group and TRAF6.
* NECTIN1 binds CD96.
* CD96 activates GRB2.

Genes
* MYLK2 (107527759): myosin light chain kinase 2, skeletal/cardiac muscle [K00907; EC 2.7.11.18]
* MYLK3 (107535858): myosin light chain kinase 3 [K00907; EC 2.7.11.18]
* MYLK4 (107542256): myosin light chain kinase family member 4 [K00907; EC 2.7.11.18]
* PIK3CB (107532628): phosphatidylinositol 4,5-bisphosphate 3-kinase catalytic subunit beta isoform isoform X1 [K00922; EC 2.7.1.153]
* PIK3CD (107538463): phosphatidylinositol 4,5-bisphosphate 3-kinase catalytic subunit delta isoform [K00922; EC 2.7.1.153]
* PIK3CA (107541106): phosphatidylinositol 4,5-bisphosphate 3-kinase catalytic subunit alpha isoform [K00922; EC 2.7.1.153]
* PLCG1 (107542131): 1-phosphatidylinositol 4,5-bisphosphate phosphodiesterase gamma-1 [K01116; EC 3.1.4.11]
* CTNNB1 (107524266): catenin beta-1 [K02105]
* PIK3R3 (107526728): phosphatidylinositol 3-kinase regulatory subunit gamma [K02649]
* PIK3R1 (107529317): phosphatidylinositol 3-kinase regulatory subunit alpha isoform X1 [K02649]
* PIK3R2 (107535325): phosphatidylinositol 3-kinase regulatory subunit beta [K02649]
* PRKCA (107538300): protein kinase C alpha type [K02677; EC 2.7.11.13]
* GSK3B (107527219): glycogen synthase kinase-3 beta isoform X1 [K03083; EC 2.7.11.26]
* INPP5D (107530717): phosphatidylinositol 3,4,5-trisphosphate 5-phosphatase 1 [K03084; EC 3.1.3.86]
* TRAF6 (107531990): TNF receptor-associated factor 6 [K03175; EC 2.3.2.27]
* FGA (107525606): fibrinogen alpha chain [K03903]
* FGB (107525621): fibrinogen beta chain isoform X1 [K03904]
* FGG (107525605): fibrinogen gamma chain [K03905]
* PARD3 (107525082): partitioning defective 3 homolog [K04237]
* RASA1 (107535058): ras GTPase-activating protein 1 [K04352]
* RAP1A (107545324): ras-related protein Rap-1A [K04353]
* FGFR1 (107535065): fibroblast growth factor receptor 1 isoform X1 [K04362; EC 2.7.10.1]
* GRB2 (107536618): growth factor receptor-bound protein 2 isoform X1 [K04364]
* MAP2K1 (107533801): dual specificity mitogen-activated protein kinase kinase 1 [K04368; EC 2.7.12.2]
* MAP2K2 (107525695): dual specificity mitogen-activated protein kinase kinase 2 [K04369; EC 2.7.12.2]
* MAPK1 (107530451): mitogen-activated protein kinase 1 [K04371; EC 2.7.11.24]
* MAPK3 (107541504): LOW QUALITY PROTEIN: mitogen-activated protein kinase 3 [K04371; EC 2.7.11.24]
* RAC1 (107537599): LOW QUALITY PROTEIN: ras-related C3 botulinum toxin substrate 1 [K04392]
* CDC42 (107538414): cell division control protein 42 homolog isoform X1 [K04393]
* 107540891: cell division control protein 42 homolog [K04393]
* PAK1 (107524443): serine/threonine-protein kinase PAK 1 [K04409; EC 2.7.11.1]
* PAK2 (107527275): serine/threonine-protein kinase PAK 2 [K04410; EC 2.7.11.1]
* MAPK8 (107527953): mitogen-activated protein kinase 8 isoform X1 [K04440; EC 2.7.11.24]
* MAPK9 (107528432): mitogen-activated protein kinase 9 isoform X1 [K04440; EC 2.7.11.24]
* MAPK10 (107537133): mitogen-activated protein kinase 10 isoform X1 [K04440; EC 2.7.11.24]
* MAPK12 (107536041): mitogen-activated protein kinase 12 [K04441; EC 2.7.11.24]
* MAPK11 (107536051): mitogen-activated protein kinase 11 [K04441; EC 2.7.11.24]
* MAPK13 (107545565): mitogen-activated protein kinase 13 [K04441; EC 2.7.11.24]
* MAPK14 (107545613): mitogen-activated protein kinase 14 isoform X1 [K04441; EC 2.7.11.24]
* AKT3 (107528331): RAC-gamma serine/threonine-protein kinase isoform X1 [K04456; EC 2.7.11.1]
* AKT2 (107534199): RAC-beta serine/threonine-protein kinase isoform X1 [K04456; EC 2.7.11.1]
* AKT1 (107542383): RAC-alpha serine/threonine-protein kinase [K04456; EC 2.7.11.1]
* RHOA (107529450): transforming protein RhoA [K04513]
* APP (107525473): amyloid beta A4 protein [K04520]
* IL1RAP (107527297): interleukin-1 receptor accessory protein isoform X1 [K04723]
* SCN8A (107528281): voltage-gated sodium channel type VIII alpha [K04840]
* KCNA1 (107538937): potassium voltage-gated channel Shaker-related subfamily A member 1 [K04874]
* KCNA2 (107545278): potassium voltage-gated channel Shaker-related subfamily A member 2 [K04875]
* KCNA4 (107531917): potassium voltage-gated channel subfamily A member 4 [K04877]
* KCNA6 (107538869): potassium voltage-gated channel subfamily A member 6 [K04879]
* KCNQ3 (107539489): potassium voltage-gated channel subfamily KQT member 3 [K04928]
* TRPC6 (107532350): transient receptor potential cation channel subfamily C member 6 [K04969]
* KDR (107532764): vascular endothelial growth factor receptor 2 isoform X1 [K05098; EC 2.7.10.1]
* NTRK3 (107527826): NT-3 growth factor receptor isoform X1 [K05101; EC 2.7.10.1]
* IL1RAPL2 (107532129): interleukin 1 receptor accessory protein-like [K05170]
* IL1RAPL1 (107533006): interleukin 1 receptor accessory protein-like [K05170]
* CD80 (107527336): T-lymphocyte activation antigen CD80 [K05412]
* CD86 (107527343): T-lymphocyte activation antigen CD86 [K05413]
* BAIAP2 (107532028): brain-specific angiogenesis inhibitor 1-associated protein 2 [K05627]
* MAGI2 (107542278): atrophin-1 interacting protein 1 [K05629]
* MAGI1 (107545056): membrane-associated guanylate kinase, WW and PDZ domain-containing protein 1 [K05631]
* CDH1 (107527895): cadherin-1 [K05689]
* ACTB (107537600): actin, cytoplasmic 1 [K05692]
* ACTG1 (107539076): actin, cytoplasmic 2 [K05692]
* PTPRF (107544331): receptor-type tyrosine-protein phosphatase F isoform X1 [K05695; EC 3.1.3.48]
* PTPN6 (107544062): tyrosine-protein phosphatase non-receptor type 6 isoform X1 [K05697; EC 3.1.3.48]
* ACTN4 (107532204): alpha-actinin-4 isoform X1 [K05699]
* ACTN1 (107545701): alpha-actinin-1 isoform X1 [K05699]
* VCL (107545822): vinculin isoform X1 [K05700]
* TJP1 (107527961): tight junction protein ZO-1 [K05701]
* AFDN (107537017): afadin isoform X1 [K05702]
* FYN (107540684): tyrosine-protein kinase Fyn isoform X1 [K05703; EC 2.7.10.2]
* SRC (107542143): proto-oncogene tyrosine-protein kinase Src [K05704; EC 2.7.10.2]
* ITGAL (107541988): integrin alpha-L [K05718]
* ITGB1 (107525073): integrin beta-1 [K05719]
* PTK2 (107533206): focal adhesion kinase 1 isoform X1 [K05725; EC 2.7.10.2]
* BCAR1 (107524660): breast cancer anti-estrogen resistance protein 1 isoform X1 [K05726]
* CSK (107535173): tyrosine-protein kinase CSK [K05728; EC 2.7.10.4]
* VAV2 (107524668): guanine nucleotide exchange factor VAV2 [K05730]
* VAV1 (107525716): proto-oncogene vav [K05730]
* 107537179: guanine nucleotide exchange factor VAV [K05730]
* VAV3 (107541170): guanine nucleotide exchange factor VAV3 [K05730]
* PAK3 (107525908): serine/threonine-protein kinase PAK 3 [K05733; EC 2.7.11.1]
* PAK4 (107544471): serine/threonine-protein kinase PAK 4 [K05734; EC 2.7.11.1]
* PAK6 (107543032): serine/threonine-protein kinase PAK 6 [K05735; EC 2.7.11.1]
* PAK5 (107536364): serine/threonine-protein kinase PAK 7 [K05736; EC 2.7.11.1]
* GIT1 (107528798): ARF GTPase-activating protein GIT1 isoform X1 [K05737]
* ARPC5L (107535481): actin-related protein 2/3 complex subunit 5-like protein [K05754]
* ARPC5 (107546303): actin-related protein 2/3 complex subunit 5 [K05754]
* ARPC4 (107534754): actin-related protein 2/3 complex subunit 4 [K05755]
* ARPC3 (107529597): actin-related protein 2/3 complex subunit 3 [K05756]
* ARPC1B (107540907): actin-related protein 2/3 complex subunit 1B [K05757]
* ARPC1A (107540948): actin-related protein 2/3 complex subunit 1A isoform X1 [K05757]
* ARPC2 (107524752): actin-related protein 2/3 complex subunit 2 isoform X1 [K05758]
* PXN (107528505): paxillin isoform X1 [K05760]
* RDX (107529991): radixin [K05762]
* MSN (107534899): moesin [K05763]
* LYN (107533160): tyrosine-protein kinase Lyn isoform X1 [K05854; EC 2.7.10.2]
* LCK (107542423): tyrosine-protein kinase Lck [K05856; EC 2.7.10.2]
* PLCG2 (107524904): 1-phosphatidylinositol 4,5-bisphosphate phosphodiesterase gamma-2 [K05859; EC 3.1.4.11]
* PRKCI (107529541): protein kinase C iota type [K06069; EC 2.7.11.13]
* NECTIN1 (107533086): nectin-1 [K06081]
* LMO7 (107539839): F-box protein 20 [K06084]
* SSX2IP (107543199): synovial sarcoma, X breakpoint 2 interacting protein [K06085]
* SORBS1 (107542565): sorbin and SH3 domain-containing protein 1 isoform X1 [K06086]
* F11R (107535112): junctional adhesion molecule A [K06089]
* PARD6B (107538237): partitioning defective 6 homolog beta [K06093]
* PARD6G (107541559): partitioning defective 6 homolog gamma [K06093]
* PARD6A (107542884): partitioning defective 6 homolog alpha [K06093]
* MPDZ (107538093): multiple PDZ domain protein isoform X1 [K06095]
* TJP2 (107538123): tight junction protein ZO-2 isoform X1 [K06098]
* CASK (107524972): peripheral plasma membrane protein CASK [K06103; EC 2.7.11.1]
* SPTAN1 (107543653): spectrin alpha chain, non-erythrocytic 1 [K06114]
* SPTBN4 (107534153): spectrin beta chain, non-erythrocytic 4 [K06115]
* SPTBN1 (107544293): spectrin beta chain, non-erythrocytic 1 isoform X1 [K06115]
* PDPK1 (107533364): 3-phosphoinositide-dependent protein kinase 1 [K06276; EC 2.7.11.1]
* CD2 (107545372): T-cell surface antigen CD2 [K06449]
* ITGAM (107540812): integrin alpha-M [K06461]
* ITGAX (107540803): integrin alpha X [K06462]
* ITGB2 (107543669): integrin beta-2 [K06464]
* CD28 (107524832): T-cell-specific surface glycoprotein CD28 [K06470]
* 107538022: CD48 antigen [K06479]
* CD48 (107539033): CD48 antigen [K06479]
* ITGA4 (107546708): integrin alpha-4 [K06483]
* ITGA5 (107541067): integrin alpha-5 [K06484]
* ICAM3 (107533301): intercellular adhesion molecule 3 isoform X1 [K06486]
* ICAM1 (107533247): intercellular adhesion molecule 1 [K06490]
* NCAM2 (107525467): neural cell adhesion molecule 2 isoform X1 [K06491]
* NCAM1 (107531317): neural cell adhesion molecule 1 isoform X1 [K06491]
* ITGB3 (107530883): integrin beta-3 [K06493]
* CD84 (107538533): CD84 antigen [K06511]
* CD96 (107527379): CD96 antigen [K06517]
* ICAM2 (107531104): intercellular adhesion molecule 2 [K06523]
* NECTIN2 (107536798): nectin-2 isoform X1 [K06531]
* SLAMF1 (107539253): signaling lymphocytic activation molecule [K06536]
* L1CAM (107538801): neural cell adhesion molecule L1 [K06550]
* 107529879: CD209 antigen-like protein 2 [K06563]
* CD226 (107536315): CD226 antigen [K06567]
* CD244 (107535123): natural killer cell receptor 2B4 [K06582]
* NECTIN3 (107527328): nectin-3 [K06592]
* NECTIN4 (107535089): poliovirus receptor-related 4 [K06593]
* ABL1 (107524646): tyrosine-protein kinase ABL1 isoform X1 [K06619; EC 2.7.10.2]
* NRP1 (107525085): neuropilin 1 [K06724]
* SLAMF7 (107539271): SLAM family member 7 [K06733]
* JAM2 (107525477): junctional adhesion molecule B [K06735]
* CDH2 (107524183): cadherin-2 [K06736]
* ROBO1 (107528608): roundabout, axon guidance receptor 1 [K06753]
* ROBO2 (107528609): roundabout homolog 2 isoform X1 [K06754]
* ROBO3 (107530461): roundabout, axon guidance receptor 3 [K06755]
* NRCAM (107526621): neuronal cell adhesion molecule [K06756]
* NFASC (107538720): neurofascin [K06757]
* CNTN1 (107528192): contactin-1 [K06759]
* CNTN2 (107539321): contactin-2 isoform X1 [K06760]
* DCC (107546643): netrin receptor DCC [K06765]
* MPZL1 (107529054): myelin protein zero-like protein 1 [K06770]
* MPZ (107535130): LOW QUALITY PROTEIN: myelin protein P0 [K06770]
* MAG (107543404): myelin-associated glycoprotein [K06771]
* PTPRD (107545447): receptor-type tyrosine-protein phosphatase delta isoform X1 [K06777; EC 3.1.3.48]
* PTPRS (107525663): receptor-type tyrosine-protein phosphatase S isoform X1 [K06778; EC 3.1.3.48]
* CADM3 (107541580): cell adhesion molecule 3 isoform X1 [K06780]
* CADM1 (107534007): cell adhesion molecule 1 isoform X1 [K06781]
* CADM2 (107524595): cell adhesion molecule 2 [K06782]
* CADM4 (107542251): cell adhesion molecule 4 [K06783]
* ROBO4 (107530582): roundabout, axon guidance receptor 4 [K06784]
* JAM3 (107540599): junctional adhesion molecule C isoform X1 [K06785]
* IGSF5 (107543569): immunoglobulin superfamily member 5 [K06786]
* ESAM (107530503): endothelial cell-selective adhesion molecule [K06787]
* CXADR (107544706): coxsackievirus and adenovirus receptor isoform X1 [K06788]
* CLMP (107540597): adipocyte-specific adhesion molecule [K06789]
* NRP2 (107524703): neuropilin 2 [K06819]
* PLXNA1 (107525207): plexin A [K06820]
* PLXNA2 (107532940): plexin A [K06820]
* PLXNA4 (107539353): plexin A [K06820]
* PLXNA3 (107544143): plexin A [K06820]
* SLIT1 (107542515): slit 1 [K06838]
* SLIT2 (107527109): slit 2 [K06839]
* NTN1 (107544507): netrin 1 [K06843]
* SLIT3 (107537866): slit homolog 3 protein [K06850]
* FOXO1 (107537551): forkhead box protein O1 [K07201]
* PTPN11 (107529574): tyrosine-protein phosphatase non-receptor type 11 [K07293; EC 3.1.3.48]
* LCP2 (107537864): lymphocyte cytosolic protein 2 [K07361]
* NCK1 (107546111): cytoplasmic protein NCK1 [K07365]
* TUBA8 (107524054): tubulin alpha-8 chain isoform X1 [K07374]
* TUBA4A (107524780): tubulin alpha-4A chain [K07374]
* 107524827: tubulin alpha-1D chain-like [K07374]
* 107528244: tubulin alpha-1B chain-like [K07374]
* 107528245: tubulin alpha-1B chain isoform X1 [K07374]
* TUBA1C (107528246): tubulin alpha-1B chain isoform X1 [K07374]
* 107530489: tubulin alpha-3 chain [K07374]
* 107541660: tubulin alpha-1C chain-like [K07374]
* TUBAL3 (107542424): tubulin alpha chain-like 3 [K07374]
* TUBB6 (107525187): tubulin beta-6 chain [K07375]
* TUBB4A (107525682): tubulin beta-4A chain [K07375]
* TUBB1 (107529811): tubulin beta-1 chain isoform X1 [K07375]
* TUBB4B (107536203): tubulin beta-4B chain [K07375]
* TUBB3 (107536539): tubulin beta-3 chain [K07375]
* TUBB (107538495): tubulin beta chain [K07375]
* 107540743: tubulin beta-2B chain [K07375]
* NLGN3 (107532893): neuroligin-3 isoform X1 [K07378]
* NLGN4X (107540418): neuroligin-4, X-linked [K07378]
* 107544258: neuroligin-1 [K07378]
* NLGN2 (107544588): neuroligin-2 isoform X1 [K07378]
* CNTNAP1 (107528928): contactin-associated protein 1 [K07379]
* CNTNAP2 (107523799): contactin-associated protein-like 2 [K07380]
* UNC5A (107525055): netrin receptor unc-5 [K07521]
* UNC5C (107531958): netrin receptor unc-5 [K07521]
* UNC5D (107535322): netrin receptor unc-5 [K07521]
* UNC5B (107545828): netrin receptor unc-5 [K07521]
* LRRC4C (107525482): leucine-rich repeat-containing protein 4C [K07523]
* SRGAP1 (107527130): SLIT-ROBO Rho GTPase activating protein [K07526]
* SRGAP3 (107534785): SLIT-ROBO Rho GTPase activating protein [K07526]
* SRGAP2 (107538873): SLIT-ROBO Rho GTPase activating protein [K07526]
* RAP1B (107526932): ras-related protein Rap-1b [K07836]
* ARF6 (107525849): ADP-ribosylation factor 6 [K07941]
* SH2D1B (107535138): SH2 domain-containing protein 1B [K07989]
* SH2D1A (107525000): SH2 domain-containing protein 1A isoform X1 [K07990]
* EZR (107541875): ezrin [K08007]
* RAPGEF2 (107527478): rap guanine nucleotide exchange factor 2 [K08018]
* RAPGEF6 (107525016): rap guanine nucleotide exchange factor 6 isoform X1 [K08020]
* PTPRZ1 (107537371): receptor-type tyrosine-protein phosphatase zeta isoform X1 [K08114; EC 3.1.3.48]
* TRIO (107540544): triple functional domain protein isoform X1 [K08810; EC 2.7.11.1]
* ANK2 (107527852): ankyrin-2 [K09255]
* ANK3 (107543290): ankyrin-3 isoform X1 [K09259]
* MYH11 (107524357): myosin-11 [K10352]
* MYH14 (107531785): myosin-14 [K10352]
* MYH10 (107544543): myosin-10 [K10352]
* MYH9 (107544784): myosin-9 [K10352]
* 107526847: dynein light chain 1, cytoplasmic-like [K10418]
* 107528465: dynein light chain 1, cytoplasmic-like [K10418]
* DYNLL1 (107528499): dynein light chain 1, cytoplasmic [K10418]
* DYNLL2 (107535267): dynein light chain 2, cytoplasmic [K10418]
* MAP2 (107524723): microtubule-associated protein 2 isoform X1 [K10430]
* 107533389: myosin light polypeptide 6-like [K12751]
* MYL6B (107546178): myosin light chain 6B isoform X1 [K12751]
* MYL6 (107546180): myosin light polypeptide 6 isoform X1 [K12751]
* MYL9 (107542167): myosin regulatory light polypeptide 9 [K12755]
* 107544330: myosin regulatory light polypeptide 9 [K12755]
* 107535889: myosin regulatory light chain 12B [K12757]
* 107535890: myosin regulatory light polypeptide 9 [K12757]
* CD2AP (107536879): CD2-associated protein isoform X1 [K13738]
* DOK1 (107529220): docking protein 1 [K14752]
* RIMS1 (107531617): regulating synaptic membrane exocytosis protein 1 [K15291]
* ERC1 (107546434): ELKS/RAB6-interacting/CAST family member 1 [K16072]
* TIGIT (107527387): T-cell immunoreceptor with Ig and ITIM domains [K16350]
* LRFN5 (107537295): leucine-rich repeat and fibronectin type-III domain-containing protein 5 [K16358]
* LRRC4B (107531782): leucine-rich repeat-containing protein 4B [K16360]
* CRTAM (107539433): cytotoxic and regulatory T-cell molecule [K16361]
* GLDN (107546548): gliomedin [K16364]
* IQGAP1 (107540385): ras GTPase-activating-like protein IQGAP1 [K16848]
* SLAMF6 (107539023): SLAM family member 6 [K16852]
* ACTR2 (107545978): actin-related protein 2 [K17260]
* MBP (107538540): myelin basic protein [K17269]
* PRKCQ (107542460): protein kinase C theta type [K18052; EC 2.7.11.13]
* NPHS2 (107531036): podocin [K18268]
* ACTR3B (107524922): actin-related protein 3B [K18584]
* ACTR3 (107526917): actin-related protein 3 [K18584]
* PMP22 (107524495): peripheral myelin protein 22 [K19289]
* PRKCB (107544745): protein kinase C beta type [K19662; EC 2.7.11.13]
* PRKCG (107540426): protein kinase C gamma type [K19663; EC 2.7.11.13]
* NCK2 (107526881): cytoplasmic protein NCK2 [K19862]
* MTSS2 (107524426): metastasis suppressor protein 1 [K20128]
* MTSS1 (107539522): metastasis suppressor protein 1 [K20128]
* DOK2 (107543543): docking protein 2 [K20234]
* GRIP1 (107526984): glutamate receptor-interacting protein [K20251]
* GRIP2 (107534761): glutamate receptor-interacting protein [K20251]
* CASKIN1 (107533324): CASK-interacting protein [K21952]
* CASKIN2 (107536623): CASK-interacting protein [K21952]
* WASL (107537350): neural Wiskott-Aldrich syndrome protein [K23612]
* SPTBN2 (107533592): spectrin beta chain, non-erythrocytic 2 [K23932]
* EPB41L2 (107531007): band 4.1-like protein 1/2/3 [K23961]
* EPB41L3 (107535884): band 4.1-like protein 1/2/3 [K23961]
* EPB41L1 (107542129): band 4.1-like protein 1/2/3 [K23961]
* MPP3 (107528903): MAGUK p55 subfamily member 3 [K24049]
* NPHS1 (107543370): nephrin [K24496]
* 107539510: myelin P2 protein [K24977]
* SLITRK1 (107545882): SLIT and NTRK-like protein 1 [K25832]
* SLITRK2 (107530072): SLIT and NTRK-like protein 2 [K25833]
* SLITRK3 (107539313): SLIT and NTRK-like protein 3 [K25834]
* SLITRK5 (107545868): SLIT and NTRK-like protein 5 [K25836]
* SLITRK6 (107545904): SLIT and NTRK-like protein 6 [K25837]
* KIRREL3 (107530602): Kirrel/Neph family protein [K25874]
* KIRREL1 (107543233): Kirrel/Neph family protein [K25874]
* KIRREL2 (107543426): Kirrel/Neph family protein [K25874]
* PPFIA2 (107526830): liprin-alpha [K26226]
* PPFIA3 (107531896): liprin-alpha [K26226]
* PPFIA4 (107536005): liprin-alpha [K26226]
* PPFIA1 (107542173): liprin-alpha [K26226]
* JAML (107530805): junctional adhesion molecule-like [K28137]
* PALS2 (107540311): MAGUK p55 subfamily member 6 [K28619]
